# Protein modification > protein folding > protein folding catalyst (Cyclophilin)

Organism: Oryza sativa ssp. indica
Source: MapMan bin assignment (PLAZA 5.0)

Genes assigned to this bin (15):
OsR498G0100687900.01 OsR498G0101407000.01 OsR498G0202866500.01 OsR498G0204817700.01 OsR498G0305411800.01 OsR498G0509564300.01 OsR498G0611858600.01 OsR498G0613282500.01 OsR498G0613282700.01 OsR498G0713627100.01 OsR498G0714589500.01 OsR498G0815970500.01 OsR498G0816601500.01 OsR498G0816607600.01 OsR498G0917870900.01

Identifier: 18.13.1
Parent bin: Protein modification > protein folding
